L-lysine biosynthesis via DAP pathway in Piloderma croceum F 1598

Class: Amino-acid biosynthesis. Proteins placed by automatic annotation (unreviewed entries).

Sub-pathway: (S)-tetrahydrodipicolinate from L-aspartate
Step 2 of 4: aspartate-semialdehyde dehydrogenase (EC 1.2.1.11). Genes: PILCRDRAFT_827495 (A0A0C3BD83)
  L-aspartate 4-semialdehyde + phosphate + NADP(+) = 4-phospho-L-aspartate + NADPH + H(+) [RHEA:24284]
